A KEGG organism pathway
Organism: Pogona vitticeps (central bearded dragon) (Eukaryotes > Animals > Reptiles > Squamata)
Projected from a reference pathway through KEGG orthologs, so not all of it need apply to this organism.

Interactions and regulation (reference wiring, genes placed by orthology):
Key: -> activation, -| inhibition, => induced expression, =| repressed expression, --- binding, -+- dissociation, ..> indirect effect, -/- lost interaction, ... state change.
the complex of IGF1R + INS -> IRS1 group (IRS1, IRS4, IRS2, 110082325 [IRS1])
the complex of IGF1R + INS -> HRAS group (HRAS, KRAS, NRAS, MRAS, RRAS, RRAS2, 110078528 [KRAS]) (indirect effect)
IRS1 group -> PIK3CD group (PIK3CD, PIK3CB, PIK3CA, PIK3R2, PIK3R3, PIK3R1, 110082359 [PIK3CA_B_D])
PIK3CD group -> Phosphatidylinositol-3,4,5-trisphosphate (phosphorylation)
Phosphatidylinositol-3,4,5-trisphosphate -> PDPK1
PDPK1 -> AKT2/AKT3/AKT1 (phosphorylation)
AKT2/AKT3/AKT1 -| the complex of TSC2 + TSC1 (phosphorylation)
the complex of TSC2 + TSC1 -| RHEB
RHEB -> the complex of RPTOR + DEPTOR/110087581 [DEPTOR] + MTOR + AKT1S1 + MLST8
the complex of RPTOR + DEPTOR/110087581 [DEPTOR] + MTOR + AKT1S1 + MLST8 -> IGBP1; RPS6KB1/RPS6KB2
the complex of RPTOR + DEPTOR/110087581 [DEPTOR] + MTOR + AKT1S1 + MLST8 -| ULK1/ULK2; ATG13 (phosphorylation)
RPS6KB1/RPS6KB2 -| IRS1 group (indirect effect)
IGBP1 -> PPP2CA/PPP2CB
PPP2CA/PPP2CB -| ULK1/ULK2 (dephosphorylation)
ULK1/ULK2 -> ATG2B/110071117 [ATG2]; RB1CC1; ATG13; BECN1; AMBRA1; SMCR8 (phosphorylation)
ULK1/ULK2 -> ATG14
ULK1/ULK2 --- ATG101
ATG13 -> ATG9A/ATG9B; ATG14; VMP1
ATG13 --- RB1CC1; ATG101
RB1CC1 -> ATG16L1/ATG16L2
VMP1 -> BECN1
BECN1 -> NRBF2; PIK3C3
NRBF2 -> PIK3C3
PIK3C3 -> 1-Phosphatidyl-D-myo-inositol (phosphorylation)
ATG14 -> NRBF2
ATG14 --- BECN1
ATG2B/110071117 [ATG2] --- WIPI1 group (WIPI1, WIPI2, WDR45B, WDR45)
WIPI1 group -> ATG16L1/ATG16L2
AMBRA1 -> BECN1 (phosphorylation)
AMBRA1 -> TRAF6
TRAF6 -> ULK1/ULK2 (ubiquitination)
HRAS group -> PDPK1 (indirect effect)
HRAS group -> RAF1
RAF1 -> MAP2K1/MAP2K2 (phosphorylation)
MAP2K1/MAP2K2 -> MAPK3/MAPK1 (phosphorylation)
MAPK3/MAPK1 -> the complex of TSC2 + TSC1 (phosphorylation)
PTEN -| Phosphatidylinositol-3,4,5-trisphosphate (dephosphorylation)
DEPTOR/110087581 [DEPTOR] -| MTOR
the complex of TBK1 + TANK -> SMCR8 (phosphorylation)
the complex of C9orf72 + WDR41 + SMCR8 -> RAB8A/RAB39B/RAB42
RAB8A/RAB39B/RAB42 --- GDP
RAB8A/RAB39B/RAB42 --- GTP
RAB8A/RAB39B/RAB42 -> SQSTM1
RAB1B/RAB1A -> C9orf72
C9orf72 --- ULK1/ULK2; ATG13; RB1CC1
HIF1A -> DDIT4; BNIP3/110079832 [BNIP3] (indirect effect)
BNIP3/110079832 [BNIP3] -| RHEB; the complex of BCL2 + BCL2L1
the complex of BCL2 + BCL2L1 -| BECN1
DDIT4 -> the complex of TSC2 + TSC1
PRKCD -> MAPK9/MAPK10/MAPK8
MAPK9/MAPK10/MAPK8 -| the complex of BCL2 + BCL2L1 (phosphorylation)
the complex of 110080174 [RRAGA_B] + RRAGD/RRAGC -> the complex of RPTOR + DEPTOR/110087581 [DEPTOR] + MTOR + AKT1S1 + MLST8
MLST8 --- MTOR
STK11 -> PRKAA1/PRKAA2 (phosphorylation)
PRKAA1/PRKAA2 -> the complex of TSC2 + TSC1 (phosphorylation)
PRKAA1/PRKAA2 -| RPTOR (phosphorylation)
RPTOR --- MTOR
CAMKK2 -> PRKAA1/PRKAA2 (phosphorylation)
MAP3K7 -> PRKAA1/PRKAA2 (phosphorylation)
PRKACB/PRKACA -| PRKAA1/PRKAA2; ULK1/ULK2; ATG13; GABARAPL2 group (GABARAPL2, GABARAP, GABARAPL1, MAP1LC3A, MAP1LC3C, MAP1LC3B, 110071745 [MAP1LC]) (phosphorylation)
PRKACB/PRKACA -> AKT1S1 (phosphorylation)
AKT1S1 -| MTOR; RPTOR
ITPR1 -| BECN1
TP53INP2 -> VMP1; GABARAPL2 group
STX17 -> ATG14
SUPT20H -> ATG9A/ATG9B
SH3GLB1 -> UVRAG; ATG9A/ATG9B
UVRAG -| ATG14 (indirect effect)
UVRAG -> RUBCN; BECN1
RUBCN -| PIK3C3 (indirect effect)
ERN1 -> MAPK9/MAPK10/MAPK8 (indirect effect)
EIF2AK3 phosphorylates EIF2S1
EIF2AK4 phosphorylates EIF2S1
DAPK3 group (DAPK3, DAPK2, DAPK1, 110081510 [DAPK]) -> BECN1 (phosphorylation)
BAD -| the complex of BCL2 + BCL2L1
HMGB1 -> BECN1
PIK3R4 -> PIK3C3
MTMR3/MTMR4 -| 1-Phosphatidyl-1D-myo-inositol 3-phosphate (dephosphorylation)
1-Phosphatidyl-1D-myo-inositol 3-phosphate -> WIPI1 group; ZFYVE1
MTMR14 -| 1-Phosphatidyl-1D-myo-inositol 3-phosphate (dephosphorylation)
ATG7 -> ATG12; GABARAPL2 group
ATG12 --- ATG5
ATG10 -> ATG12
ATG16L1/ATG16L2 --- the complex of ATG5 + ATG12
RAB33B -> ATG16L1/ATG16L2
the complex of ATG12 + ATG5 + ATG16L1/ATG16L2 -> ATG3
the complex of ATG12 + ATG5 + ATG16L1/ATG16L2 -> GABARAPL2 group (indirect effect)
ATG3 -> GABARAPL2 group
ATG4A group (ATG4A, ATG4B, ATG4D, ATG4C) -> GABARAPL2 group
CFLAR -| ATG3
Phosphatidylethanolamine --- GABARAPL2 group
GABARAPL2 group --- SQSTM1 group (SQSTM1, NBR1, OPTN, CALCOCO2, TAX1BP1, WDFY3)
SQSTM1 group --- RPS27A group (RPS27A, UBC, 110072526 [RP-L40e], 110072527 [RP-L40e])
STX17 --- SNAP29
SNAP29 --- VAMP8
YKT6 --- SNAP29
SNAP29 --- STX7
GABARAPL2 group --- EPG5; PLEKHM1; VPS11 group (VPS11, VPS16, VPS18, VPS33A, VPS39, VPS41); BIRC6; GORASP1/GORASP2
EPG5 --- RAB7A/RAB7B/110078636 [RAB7A]
GORASP1/GORASP2 --- LAMP1/LAMP2
VPS11 group --- RAB7A/RAB7B/110078636 [RAB7A]
PLEKHM1 --- RAB7A/RAB7B/110078636 [RAB7A]

Genes:
PIK3C3 (110091014): phosphatidylinositol 3-kinase catalytic subunit type 3 [K00914; EC 2.7.1.137]
PIK3CD (110073252): phosphatidylinositol 4,5-bisphosphate 3-kinase catalytic subunit delta isoform isoform X1 [K00922; EC 2.7.1.153]
PIK3CB (110078719): phosphatidylinositol 4,5-bisphosphate 3-kinase catalytic subunit beta isoform [K00922; EC 2.7.1.153]
PIK3CA (110081909): phosphatidylinositol 4,5-bisphosphate 3-kinase catalytic subunit alpha isoform isoform X1 [K00922; EC 2.7.1.153]
110082359: phosphatidylinositol 4,5-bisphosphate 3-kinase catalytic subunit alpha isoform-like [K00922; EC 2.7.1.153]
PTEN (110083120): phosphatidylinositol 3,4,5-trisphosphate 3-phosphatase and dual-specificity protein phosphatase PTEN isoform X1 [K01110; EC 3.1.3.16, 3.1.3.48, 3.1.3.67]
CTSB (110070450): cathepsin B isoform X1 [K01363; EC 3.4.22.1]
110079244: cathepsin L1-like [K01365; EC 3.4.22.15]
110079295: cathepsin L1-like isoform X1 [K01365; EC 3.4.22.15]
110079320: cathepsin L1-like isoform X1 [K01365; EC 3.4.22.15]
110079322: cathepsin L1-like [K01365; EC 3.4.22.15]
CTSL (110085548): cathepsin L1 isoform X1 [K01365; EC 3.4.22.15]
CTSD (110076569): cathepsin D [K01379; EC 3.4.23.5]
110078570: LOW QUALITY PROTEIN: cathepsin D-like [K01379; EC 3.4.23.5]
BAD (110083340): bcl2-associated agonist of cell death [K02158]
BCL2 (110075422): apoptosis regulator Bcl-2 isoform X1 [K02161]
PIK3R2 (110072561): phosphatidylinositol 3-kinase regulatory subunit beta [K02649]
PIK3R3 (110073778): phosphatidylinositol 3-kinase regulatory subunit gamma isoform X1 [K02649]
PIK3R1 (110073951): phosphatidylinositol 3-kinase regulatory subunit alpha isoform X1 [K02649]
HRAS (110074175): GTPase HRas [K02833]
110072526: ubiquitin-60S ribosomal protein L40-like [K02927]
110072527: ubiquitin-60S ribosomal protein L40 [K02927]
RPS27A (110087081): ubiquitin-40S ribosomal protein S27a [K02977]
TRAF6 (110090250): TNF receptor-associated factor 6 [K03175; EC 2.3.2.27]
EIF2S1 (110082326): translation initiation factor 2 subunit 1 [K03237]
PRKACB (110079750): cAMP-dependent protein kinase catalytic subunit beta isoform X1 [K04345; EC 2.7.11.11]
PRKACA (110082676): cAMP-dependent protein kinase catalytic subunit alpha isoform X1 [K04345; EC 2.7.11.11]
RAF1 (110083799): RAF proto-oncogene serine/threonine-protein kinase isoform X1 [K04366; EC 2.7.11.1]
MAP2K1 (110085468): dual specificity mitogen-activated protein kinase kinase 1 [K04368; EC 2.7.12.2]
MAP2K2 (110072466): dual specificity mitogen-activated protein kinase kinase 2 [K04369; EC 2.7.12.2]
MAPK3 (110081803): mitogen-activated protein kinase 3 [K04371; EC 2.7.11.24]
MAPK1 (110088651): mitogen-activated protein kinase 1 [K04371; EC 2.7.11.24]
PPP2CA (110079404): serine/threonine-protein phosphatase 2A catalytic subunit alpha isoform [K04382; EC 3.1.3.16]
PPP2CB (110087364): serine/threonine-protein phosphatase 2A catalytic subunit beta isoform [K04382; EC 3.1.3.16]
MAP3K7 (110074609): mitogen-activated protein kinase kinase kinase 7 isoform X1 [K04427; EC 2.7.11.25]
MAPK9 (110073473): mitogen-activated protein kinase 9 isoform X1 [K04440; EC 2.7.11.24]
MAPK10 (110085327): mitogen-activated protein kinase 10 isoform X1 [K04440; EC 2.7.11.24]
MAPK8 (110087777): mitogen-activated protein kinase 8 isoform X1 [K04440; EC 2.7.11.24]
AKT2 (110075706): RAC-beta serine/threonine-protein kinase [K04456; EC 2.7.11.1]
AKT3 (110075943): RAC-gamma serine/threonine-protein kinase isoform X1 [K04456; EC 2.7.11.1]
AKT1 (110090951): RAC-alpha serine/threonine-protein kinase [K04456; EC 2.7.11.1]
INS (110076559): insulin [K04526]
BCL2L1 (110086731): bcl-2-like protein 1 [K04570]
RPS6KB1 (110075522): ribosomal protein S6 kinase beta-1 [K04688; EC 2.7.11.1]
RPS6KB2 (110085635): ribosomal protein S6 kinase beta-2 isoform X1 [K04688; EC 2.7.11.1]
CFLAR (110089016): CASP8 and FADD-like apoptosis regulator [K04724]
ITPR1 (110088203): inositol 1,4,5-trisphosphate receptor type 1 isoform X1 [K04958]
IGF1R (110072986): insulin-like growth factor 1 receptor isoform X1 [K05087; EC 2.7.10.1]
TBK1 (110075119): LOW QUALITY PROTEIN: serine/threonine-protein kinase TBK1 [K05410; EC 2.7.11.10]
PRKCD (110080620): protein kinase C delta type [K06068; EC 2.7.11.13]
PDPK1 (110085010): 3-phosphoinositide-dependent protein kinase 1 [K06276; EC 2.7.11.1]
LAMP1 (110074111): lysosome-associated membrane glycoprotein 1 [K06528]
LAMP2 (110089989): lysosome-associated membrane glycoprotein 2 isoform X1 [K06528]
IRS4 (110074287): insulin receptor substrate 4 [K07187]
IRS2 (110090941): insulin receptor substrate 2 [K07187]
PRKAA1 (110073913): 5'-AMP-activated protein kinase catalytic subunit alpha-1 [K07198; EC 2.7.11.31]
PRKAA2 (110077130): 5'-AMP-activated protein kinase catalytic subunit alpha-2 [K07198; EC 2.7.11.31]
MTOR (110073225): serine/threonine-protein kinase mTOR isoform X1 [K07203; EC 2.7.11.1]
RPTOR (110090060): regulatory associated protein of mTOR [K07204]
TSC1 (110079595): tuberous sclerosis 1 [K07206]
TSC2 (110085051): tuberous sclerosis 2 [K07207]
RHEB (110071920): Ras homolog enriched in brain [K07208]
STK11 (110079304): serine/threonine-protein kinase STK11 isoform X1 [K07298; EC 2.7.11.1]
CAMKK2 (110083818): calcium/calmodulin-dependent protein kinase kinase 2 [K07359; EC 2.7.11.17]
110078528: GTPase HRas-like [K07827]
KRAS (110082993): GTPase KRas isoform X1 [K07827]
NRAS (110072322): GTPase NRas isoform X1 [K07828]
RRAS (110079153): ras-related protein R-Ras [K07830]
RRAS2 (110083181): ras-related protein R-Ras2 [K07830]
MRAS (110085358): Ras-related protein M-Ras [K07831]
RAB1B (110081013): ras-related protein Rab-1B [K07874]
RAB1A (110084206): ras-related protein Rab-1A [K07874]
110078636: ras-related protein Rab-7a-like isoform X1 [K07897; EC 3.6.5.2]
RAB7A (110081407): ras-related protein Rab-7a [K07897; EC 3.6.5.2]
RAB7B (110081239): ras-related protein Rab-7b [K07898]
RAB8A (110072550): ras-related protein Rab-8A [K07901]
RAB33B (110073605): ras-related protein Rab-33B [K07920]
RAB39B (110074336): Ras-related protein Rab-39B [K07925]
RAB42 (110086164): Ras-related protein Rab-39B [K07925]
MLST8 (110085041): target of rapamycin complex subunit LST8 [K08266]
HIF1A (110090015): hypoxia-inducible factor 1-alpha isoform X1 [K08268]
ULK2 (110087382): serine/threonine-protein kinase ULK2 isoform X1 [K08269; EC 2.7.11.1]
DDIT4 (110073708): DNA-damage-inducible transcript 4 [K08270]
ATG13 (110081822): autophagy-related protein 13 [K08331]
PIK3R4 (110086128): phosphoinositide 3-kinase regulatory subunit 4 [K08333; EC 2.7.11.1]
BECN1 (110080256): beclin [K08334]
ATG12 (110072048): ubiquitin-like protein ATG12 isoform X1 [K08336]
ATG7 (110083810): ubiquitin-like modifier-activating enzyme ATG7 [K08337]
ATG5 (110069774): autophagy-related protein 5 [K08339]
GABARAPL2 (110076328): gamma-aminobutyric acid receptor-associated protein-like 2 [K08341]
GABARAP (110082372): gamma-aminobutyric acid receptor-associated protein [K08341]
GABARAPL1 (110090845): gamma-aminobutyric acid receptor-associated protein-like 1 [K08341]
ATG4A (110074285): cysteine protease ATG4 [K08342; EC 3.4.22.-]
ATG4B (110075266): cysteine protease ATG4 [K08342; EC 3.4.22.-]
ATG4D (110077987): cysteine protease ATG4 [K08342; EC 3.4.22.-]
ATG4C (110086660): cysteine protease ATG4 [K08342; EC 3.4.22.-]
ATG3 (110074623): ubiquitin-like-conjugating enzyme ATG3 [K08343]
STX7 (110071971): syntaxin-7 [K08488]
STX17 (110091276): syntaxin 17 [K08491]
SNAP29 (110070012): synaptosomal-associated protein 29 [K08509]
VAMP8 (110072080): vesicle-associated membrane protein 8 [K08512]
YKT6 (110084324): synaptobrevin homolog YKT6 [K08516]
UBC (110076604): polyubiquitin-B [K08770]
UBC (110087399): polyubiquitin-C [K08770]
DAPK3 (110072459): death-associated protein kinase 3 [K08803; EC 2.7.11.1]
DAPK2 (110074519): death-associated protein kinase 2 isoform X1 [K08803; EC 2.7.11.1]
110081510: death-associated protein kinase 2-like [K08803; EC 2.7.11.1]
DAPK1 (110085545): death-associated protein kinase 1 isoform X1 [K08803; EC 2.7.11.1]
ERN1 (110073407): serine/threonine-protein kinase/endoribonuclease IRE1 [K08852; EC 2.7.11.1, 3.1.26.-]
EIF2AK3 (110086330): eukaryotic translation initiation factor 2-alpha kinase 3 isoform X1 [K08860; EC 2.7.11.1]
MAP1LC3A (110070623): microtubule-associated proteins 1A/1B light chain 3A [K10435]
110071745: microtubule-associated proteins 1A/1B light chain 3C-like isoform X1 [K10435]
MAP1LC3C (110075872): microtubule-associated proteins 1A/1B light chain 3C [K10435]
MAP1LC3B (110076309): microtubule-associated proteins 1A/1B light chain 3B [K10435]
BIRC6 (110083924): baculoviral IAP repeat-containing protein 6 isoform X1 [K10586; EC 2.3.2.23]
HMGB1 (110076447): high mobility group protein B1 [K10802]
SH3GLB1 (110079455): endophilin-B1 [K11248]
TANK (110081567): TRAF family member-associated NF-kappa-B activator [K12650]
SQSTM1 (110073484): sequestosome-1 isoform X1 [K14381]
BNIP3 (110075154): BCL2/adenovirus E1B 19 kDa protein-interacting protein 3 [K15464]
110079832: BCL2/adenovirus E1B 19 kDa protein-interacting protein 3-like isoform X1 [K15464]
IRS1 (110078456): insulin receptor substrate 1 [K16172]
110082325: insulin receptor substrate 1-like [K16172]
AKT1S1 (110078574): proline-rich AKT1 substrate 1 [K16184]
110080174: Ras-related GTP-binding protein A/B [K16185]
RRAGD (110076136): Ras-related GTP-binding protein C/D [K16186]
RRAGC (110082785): Ras-related GTP-binding protein C/D [K16186]
EIF2AK4 (110080104): eIF-2-alpha kinase GCN2 isoform X1 [K16196; EC 2.7.11.1]
RB1CC1 (110080235): RB1-inducible coiled-coil protein 1 [K17589]
ZFYVE1 (110088101): zinc finger FYVE domain-containing protein 1 [K17603]
IGBP1 (110074309): immunoglobulin-binding protein 1 [K17606]
ATG10 (110077362): ubiquitin-like-conjugating enzyme ATG10 [K17888]
ATG14 (110091699): beclin 1-associated autophagy-related key regulator [K17889]
ATG16L1 (110075818): autophagy-related protein 16-1 [K17890]
110071117: autophagy-related protein 2 [K17906]
ATG2B (110081341): autophagy-related protein 2 [K17906]
ATG9A (110078185): autophagy-related protein 9 [K17907]
ATG9B (110082533): autophagy-related protein 9 [K17907]
WIPI1 (110077812): autophagy-related protein 18 [K17908]
WIPI2 (110083723): autophagy-related protein 18 [K17908]
AMBRA1 (110081812): activating molecule in BECN1-regulated autophagy protein 1 [K17985]
NBR1 (110080271): next to BRCA1 gene 1 protein [K17987]
MTMR3 (110082863): myotubularin-related protein 3 isoform X1 [K18082; EC 3.1.3.48, 3.1.3.64, 3.1.3.95]
MTMR4 (110084501): myotubularin-related protein 4 isoform X1 [K18082; EC 3.1.3.48, 3.1.3.64, 3.1.3.95]
MTMR14 (110079925): myotubularin-related protein 14 [K18086; EC 3.1.3.64, 3.1.3.95]
RUBCN (110070087): run domain Beclin-1 interacting and cysteine-rich containing protein [K19330]
ATG101 (110074463): autophagy-related protein 101 [K19730]
OPTN (110081234): optineurin [K19946]
VPS11 (110079076): vacuolar protein sorting-associated protein 11 homolog isoform X1 [K20179]
VPS16 (110086598): vacuolar protein sorting-associated protein 16 homolog [K20180]
VPS18 (110079022): vacuolar protein sorting-associated protein 18 homolog [K20181]
VPS33A (110083843): vacuolar protein sorting-associated protein 33A [K20182]
VPS39 (110079015): vam6/Vps39-like protein isoform X1 [K20183]
VPS41 (110076194): vacuolar protein sorting-associated protein 41 homolog isoform X1 [K20184]
DEPTOR (110080554): DEP domain-containing mTOR-interacting protein [K20402]
110087581: DEP domain-containing mTOR-interacting protein [K20402]
ATG16L2 (110078088): autophagy-related protein 16-2 [K20868]
SUPT20H (110090025): transcription factor SPT20 homolog isoform X1 [K21245]
NRBF2 (110078749): nuclear receptor-binding factor 2 [K21246]
TP53INP2 (110083030): tumor protein p53-inducible nuclear protein 2 [K21247]
VMP1 (110075531): vacuole membrane protein 1 [K21248]
UVRAG (110087794): UV radiation resistance-associated gene protein [K21249]
TAX1BP1 (110072324): Tax1-binding protein 1 [K21347]
CALCOCO2 (110090870): calcium-binding and coiled-coil domain-containing protein 2 [K21348]
ULK1 (110076575): serine/threonine-protein kinase ULK1 isoform X1 [K21357; EC 2.7.11.1]
WDFY3 (110083347): WD repeat and FYVE domain-containing protein 3 [K22262]
WDR45B (110080435): WD repeat-containing protein 45 [K22991]
WDR45 (110081195): WD repeat-containing protein 45 [K22991]
PLEKHM1 (110090739): pleckstrin homology domain-containing family M member 1 isoform X1 [K23282]
C9orf72 (110080350): guanine nucleotide exchange protein C9orf72 [K23609]
WDR41 (110084601): WD repeat-containing protein 41 [K23610]
SMCR8 (110090793): guanine nucleotide exchange protein SMCR8 [K23611]
EPG5 (110085923): ectopic P granules protein 5 [K23883]
GORASP1 (110071932): Golgi reassembly-stacking protein [K26797]
GORASP2 (110086021): Golgi reassembly-stacking protein [K26797]

Name of this pathway: Autophagy - animal - Pogona vitticeps (central bearded dragon)
KEGG pathway pvt04140
Class: Cellular Processes > Transport and catabolism

Autophagy (or macroautophagy) is a cellular catabolic pathway involving in protein degradation, organelle turnover, and non-selective breakdown of cytoplasmic components, which is evolutionarily conserved among eukaryotes and exquisitely regulated. This progress initiates with production of the autophagosome, a double-membrane intracellular structure of reticular origin that engulfs cytoplasmic contents and ultimately fuses with lysosomes for cargo degradation. Autophagy is regulated in response to extra- or intracellular stress and signals such as starvation, growth factor deprivation and ER stress. Constitutive level of autophagy plays an important role in cellular homeostasis and maintains quality control of essential cellular components.
